Folate biosynthesis in Methyloligella GL2

Genome GCF_013341275.1 (Alphaproteobacteria); 6 of 9 orthologous groups present.

- FolE, GTP cyclohydrolase I (COG0302; EC 3.5.4.16): HT051_RS03990 (WP_174540834.1, 212 aa), HT051_RS07500 (WP_174541459.1, 209 aa)
  GTP + H2O = 7,8-dihydroneopterin 3'-triphosphate + formate + H(+)
- FolB, Dihydroneopterin aldolase (COG1539; EC 4.1.2.25): HT051_RS10225 (WP_174541934.1, 145 aa)
  7,8-dihydroneopterin = 6-hydroxymethyl-7,8-dihydropterin + glycolaldehyde
- FolK, 7,8-dihydro-6-hydroxymethylpterin-pyrophosphokinase (COG0801; EC 2.7.6.3): HT051_RS09275 (WP_174541767.1, 189 aa)
  6-hydroxymethyl-7,8-dihydropterin + ATP = (7,8-dihydropterin-6-yl)methyl diphosphate + AMP + H(+)
- FolP, Dihydropteroate synthase (COG0294; EC 2.5.1.15): HT051_RS04875 (WP_174540990.1, 360 aa), HT051_RS10215 (WP_246810053.1, 485 aa)
  (7,8-dihydropterin-6-yl)methyl diphosphate + 4-aminobenzoate = 7,8-dihydropteroate + diphosphate
- FolC, Folylpolyglutamate synthase/Dihydrofolate synthase (COG0285; EC 6.3.2.12;EC 6.3.2.17): HT051_RS00455 (WP_246810121.1, 454 aa)
  7,8-dihydropteroate + L-glutamate + ATP = 7,8-dihydrofolate + ADP + phosphate + H(+); (6S)-5,6,7,8-tetrahydrofolyl-(gamma-L-Glu)(n) + L-glutamate + ATP = (6S)-5,6,7,8-tetrahydrofolyl-(gamma-L-Glu)(n+1) + ADP + phosphate + H(+)
- FolA, Dihydrofolate reductase (COG0262; EC 1.5.1.3): HT051_RS11245 (WP_174542114.1, 179 aa)
  (6S)-5,6,7,8-tetrahydrofolate + NADP(+) = 7,8-dihydrofolate + NADPH + H(+)
Not found in this genome: FolE2 (COG1469), NIF3 (COG0327), PhoA (COG1785)
